A KEGG organism pathway
Organism: Bifidobacterium pseudolongum (Prokaryotes > Bacteria > Actinomycetota > Bifidobacterium)
Projected from a reference pathway through KEGG orthologs, so not all of it need apply to this organism.

## Genes
* AH67_04680: choloylglycine hydrolase [K01442; EC 3.5.1.24]

Name of this pathway: Secondary bile acid biosynthesis - Bifidobacterium pseudolongum
KEGG pathway bpsp00121
Class: Metabolism > Lipid metabolism

The secondary bile acids are derived from the primary bile acids by the enzymatic action of intestinal bacteria through the process of deconjugation and dehydroxylation. The secondary bile acids in humans include deoxycholic acid and lithocholic acid, formed from the 7alpha-dehydroxylation of cholic acid and chenodeoxycholic acid, respectively.
